Corynebacterium-Pseudopelargi (paromita98/RECONSTRUCTION-OF-GENOME-SCALE-METABOLIC-MODEL): crotonyl-CoA/ethylmalonyl-CoA/hydroxybutyryl-CoA cycle (engineered)
Organism: Corynebacterium pseudopelargi
7 reactions and 2 genes.

1. (R)-Methylmalonyl-CoA CoA-carbonylmutase, EC 5.4.99.2
   L-methylmalonyl-CoA <=> Succinyl-CoA  (cytosol)
   Genes: NZ_CP033898_1_1182515_1184137 and NZ_CP033898_1_1184360_1186474

2. Methylmalonyl-CoA epimerase, EC 5.1.99.1
   L-methylmalonyl-CoA <=> D-methylmalonyl-CoA  (cytosol)

3. acyl-CoA oxidase (octadecanoyl-CoA), peroxisomal, EC 1.3.3.6
   H+ + O2 + strcoa => H2O2 + (2E)-Octadecenoyl-CoA  (cytosol)

4. acyl-CoA oxidase (hexadecanoyl-CoA), peroxisomal, EC 1.3.3.6
   O2 + Palmitoyl-CoA => H2O2 + (2E)-Hexadecenoyl-CoA  (cytosol)

5. acyl-CoA oxidase, EC 1.3.3.6
   O2 + Myristoyl-CoA => H2O2 + (2E)-Tetradecenoyl-CoA  (cytosol)

6. acyl-CoA oxidase (dodecanoyl-CoA), peroxisomal, EC 1.3.3.6
   O2 + Lauroyl-CoA => H2O2 + (2E)-Dodecenoyl-CoA  (cytosol)

7. acyl-CoA oxidase (decanoyl-CoA), peroxisomal, EC 1.3.3.6
   O2 + Decanoyl-CoA => H2O2 + (2E)-Decenoyl-CoA  (cytosol)